Protein homeostasis > autophagy > phagophore expansion > ATG12-ATG5-ATG16 conjugation system
Brassica rapa, MapMan bin assignment (PLAZA 5.0)

Identifier: 19.3.3.3
Parent bin: Protein homeostasis > autophagy > phagophore expansion
Child terms with annotated genes: Protein homeostasis > autophagy > phagophore expansion > ATG12-ATG5-ATG16 conjugation system > ubiquitin-fold protein (ATG12) (2); Protein homeostasis > autophagy > phagophore expansion > ATG12-ATG5-ATG16 conjugation system > regulatory factor (ATG5) (2); Protein homeostasis > autophagy > phagophore expansion > ATG12-ATG5-ATG16 conjugation system > regulatory factor (ATG16) (1); Protein homeostasis > autophagy > phagophore expansion > ATG12-ATG5-ATG16 conjugation system > ATG12-conjugation E2 protein (ATG10) (1)

Protein homeostasis > autophagy > phagophore expansion > ATG12-ATG5-ATG16 conjugation system > ubiquitin-fold protein (ATG12) (2):
BraA06t23260Z, BraA05t22354Z

Protein homeostasis > autophagy > phagophore expansion > ATG12-ATG5-ATG16 conjugation system > regulatory factor (ATG5) (2):
BraA10t44270Z, BraA02t05373Z

Protein homeostasis > autophagy > phagophore expansion > ATG12-ATG5-ATG16 conjugation system > regulatory factor (ATG16) (1):
BraSC37t46158Z

Protein homeostasis > autophagy > phagophore expansion > ATG12-ATG5-ATG16 conjugation system > ATG12-conjugation E2 protein (ATG10) (1):
BraA05t22800Z
